Organism: Sorghum bicolor
Source: MapMan bin assignment (PLAZA 5.0)

Genes assigned to this bin (1):
- LOC8060985 (NPL4-like protein)

MapMan bin: Protein homeostasis > ubiquitin-proteasome system > membrane-associated protein degradation > CDC48-NPL4-UFD1 chaperone complex > component NPL4
Identifier: 19.2.4.1.3
Parent bin: Protein homeostasis > ubiquitin-proteasome system > membrane-associated protein degradation > CDC48-NPL4-UFD1 chaperone complex
